Menaquinone biosynthesis in Halorubrum saccharovorum

Class: Quinol/quinone metabolism. Proteins placed by automatic annotation (unreviewed entries).

Sub-pathway: menaquinol from 1,4-dihydroxy-2-naphthoate
Step 1 of 2: 1,4-dihydroxy-2-naphthoate polyprenyltransferase (EC 2.5.1.74). Genes: menA (FK85_25205, A0A0F8AYG8)
  an all-trans-polyprenyl diphosphate + 1,4-dihydroxy-2-naphthoate + H(+) = a 2-demethylmenaquinol + CO2 + diphosphate [RHEA:26478]

Not placed at a step:
Member: 1,4-dihydroxy-2-naphthoyl-CoA synthase (EC 4.1.3.36). Genes: menB (FK85_21740, A0A081EW35)
  2-succinylbenzoyl-CoA + H(+) = 1,4-dihydroxy-2-naphthoyl-CoA + H2O [RHEA:26562]
